PHAs Metabolism in Microbulbifer mangrovi DD 13
Subsystem of EMBL GEMs Microbulbifer mangrovi DD 13, a genome-scale metabolic model of Microbulbifer mangrovi DD 13. It holds 10 reactions and 1 gene.
The model file names no subsystems; reactions are grouped by the subsystem or pathway that their identifiers have in BiGG, VMH, KEGG or MetaCyc, so a group may be only a fragment of its pathway.

reaction | equation | compartment | EC | gene rule | PMID
3 Hydroxyacyl ACPCoA Transacylase | (R)-3-Hydroxydecanoyl-[acyl-carrier protein] + CoA <=> Acyl carrier protein + (R)-Hydroxydecanoyl-CoA | cytosol | - | - | -
3 Hydroxyacyl ACPCoA Transacylase | (R)-3-Hydroxydodecanoyl-[acyl-carrier protein] + CoA <=> Acyl carrier protein + (R)-3-Hydroxydodecanoyl-CoA | cytosol | - | - | -
3 Hydroxyacyl ACPCoA Transacylase | (R)-3-Hydroxytetradecanoyl-[acyl-carrier protein] + CoA <=> Acyl carrier protein + (R)-3-hydroxytetradecanoyl-coa | cytosol | - | - | -
3 Hydroxyacyl ACPCoA Transacylase | (R)-3-Hydroxyhexanoyl-[acyl-carrier protein] + CoA <=> Acyl carrier protein + (R)-Hydroxyhexanoyl-CoA | cytosol | - | - | -
3 Hydroxyacyl ACPCoA Transacylase | (R)-3-Hydroxyoctanoyl-[acyl-carrier protein] + CoA <=> Acyl carrier protein + (R)-Hydroxyoctanoyl-CoA | cytosol | - | - | -
3R  3 Hydroxyacyl CoANADP oxidoreductase | 3-Oxooctanoyl-CoA + H+ + NADPH <=> NADP+ + (R)-Hydroxyoctanoyl-CoA | cytosol | 1.1.1.36 | WP_078085857.1 | -
3R  3 Hydroxyacyl CoANADP oxidoreductase | 3-Oxohexanoyl-CoA + H+ + NADPH <=> NADP+ + (R)-Hydroxyhexanoyl-CoA | cytosol | 1.1.1.36 | WP_078085857.1 | -
3R  3 Hydroxyacyl CoANADP oxidoreductase | 3-Oxotetradecanoyl-CoA + H+ + NADPH <=> NADP+ + (R)-3-hydroxytetradecanoyl-coa | cytosol | 1.1.1.36 | WP_078085857.1 | -
R  Hydroxyacyl CoANADP oxidoreductase | 3-Oxododecanoyl-CoA + H+ + NADPH <=> NADP+ + (R)-3-Hydroxydodecanoyl-CoA | cytosol | - | WP_078085857.1 | -
3R  3 Hydroxyacyl CoANADP oxidoreductase | 3-Oxodecanoyl-CoA + H+ + NADPH <=> NADP+ + (R)-Hydroxydecanoyl-CoA | cytosol | 1.1.1.36 | WP_078085857.1 | -